Organism: Zea mays
Source: MapMan bin assignment (MapMan store resource 537)

CPN60 chaperonin heterodimer (7):
- LOC100280498 (ruBisCO large subunit-binding protein subunit beta)
- LOC100281701 (RuBisCO large subunit-binding protein subunit alpha)
- LOC103629384 (ruBisCO large subunit-binding protein subunit beta, chloroplastic)
- LOC103630297 (ruBisCO large subunit-binding protein subunit alpha, chloroplastic)
- LOC103633537 (ruBisCO large subunit-binding protein subunit beta, chloroplastic)
- LOC542185 (RuBisCO large subunit-binding protein subunit beta, chloroplastic)
- Zm00001d005373

Auxiliary co-chaperone (3):
LOC100191248, LOC100383971, LOC103647460

Auxiliary co-chaperone (3):
LOC103645976, LOC100273606, LOC100381273

Factor (4):
LOC100277780 LOC100277775 Zm00001d030963 LOC100275464

Factor (1):
- LOC100272838 (Rubisco accumulation factor 1, chloroplastic)

Factor (1):
- LOC100277322 (rubisco accumulation factor2)

Factor (1):
- LOC732793 (bundle sheath defective 2)

MapMan bin: Photosynthesis > calvin cycle > ribulose-1,5-bisphosphat carboxylase/oxygenase (RuBisCo) activity > RuBisCo assembly
Identifier: 1.2.1.2
Parent bin: Photosynthesis > calvin cycle > ribulose-1,5-bisphosphat carboxylase/oxygenase (RuBisCo) activity
Child terms with annotated genes: Photosynthesis > calvin cycle > ribulose-1,5-bisphosphat carboxylase/oxygenase (RuBisCo) activity > RuBisCo assembly > CPN60 chaperonin heterodimer (7); Photosynthesis > calvin cycle > ribulose-1,5-bisphosphat carboxylase/oxygenase (RuBisCo) activity > RuBisCo assembly > auxiliary co-chaperone (CPN20) (3); Photosynthesis > calvin cycle > ribulose-1,5-bisphosphat carboxylase/oxygenase (RuBisCo) activity > RuBisCo assembly > auxiliary co-chaperone (CPN10) (3); Photosynthesis > calvin cycle > ribulose-1,5-bisphosphat carboxylase/oxygenase (RuBisCo) activity > RuBisCo assembly > assembly factor (RbcX) (4); Photosynthesis > calvin cycle > ribulose-1,5-bisphosphat carboxylase/oxygenase (RuBisCo) activity > RuBisCo assembly > assembly factor (RAF1) (1); Photosynthesis > calvin cycle > ribulose-1,5-bisphosphat carboxylase/oxygenase (RuBisCo) activity > RuBisCo assembly > assembly factor (RAF2) (1); Photosynthesis > calvin cycle > ribulose-1,5-bisphosphat carboxylase/oxygenase (RuBisCo) activity > RuBisCo assembly > assembly factor (BSD2) (1)
